Cofactor and Prosthetic Group Biosynthesis in Corynebacterium terpenotabidum Y 11
Subsystem of EMBL GEMs Corynebacterium terpenotabidum Y 11, a genome-scale metabolic model of Corynebacterium terpenotabidum Y 11. It holds 95 reactions and 82 genes.
The model file names no subsystems; reactions are grouped by the subsystem or pathway that their identifiers have in BiGG, VMH, KEGG or MetaCyc, so a group may be only a fragment of its pathway.

1. 4-aminobenzoate synthase (ADCL), EC 4.1.3.38
   4-amino-4-deoxychorismate => 4-Aminobenzoate + H+ + Pyruvate  (cytosol)
   Genes: WP_020440535.1 or WP_020441208.1

2. Dihydropteroate synthase (DHPS2), EC 2.5.1.15
   4-Aminobenzoate + 6-hydroxymethyl-dihydropterin pyrophosphate => Dihydropteroate + Diphosphate  (cytosol)
   Genes: WP_052317315.1

3. Dihydrofolate synthase (DHFS), EC 6.3.2.17
   ATP + Dihydropteroate + L-Glutamate => ADP + 7,8-Dihydrofolate + H+ + Phosphate  (cytosol)
   Genes: WP_020440726.1

4. Dihydrofolate reductase (DHFR), EC 1.5.1.3
   7,8-Dihydrofolate + H+ + NADPH <=> NADP+ + 5,6,7,8-Tetrahydrofolate  (cytosol)
   Genes: WP_020440595.1

5. 1-deoxy-D-xylulose 5-phosphate synthase (DXPS), EC 2.2.1.7
   Glyceraldehyde 3-phosphate + H+ + Pyruvate => CO2 + 1-deoxy-D-xylulose 5-phosphate  (cytosol)
   Genes: WP_020441256.1

6. 1-deoxy-D-xylulose reductoisomerase (DXPRIi), EC 1.1.1.267
   1-deoxy-D-xylulose 5-phosphate + H+ + NADPH => 2-C-methyl-D-erythritol 4-phosphate + NADP+  (cytosol)
   Genes: WP_020441370.1

7. 2-C-methyl-D-erythritol 4-phosphate cytidylyltransferase (MEPCT), EC 2.7.7.60
   2-C-methyl-D-erythritol 4-phosphate + CTP + H+ => 4-(cytidine 5'-diphospho)-2-C-methyl-D-erythritol + Diphosphate  (cytosol)

8. 4-(cytidine 5'-diphospho)-2-C-methyl-D-erythritol kinase (CDPMEK), EC 2.7.1.148
   4-(cytidine 5'-diphospho)-2-C-methyl-D-erythritol + ATP => 2-phospho-4-(cytidine 5'-diphospho)-2-C-methyl-D-erythritol + ADP + H+  (cytosol)
   Genes: WP_020441647.1

9. 2-C-methyl-D-erythritol 2,4-cyclodiphosphate synthase (MECDPS), EC 4.6.1.12
   2-phospho-4-(cytidine 5'-diphospho)-2-C-methyl-D-erythritol => 2-C-methyl-D-erythritol 2,4-cyclodiphosphate + CMP  (cytosol)

10. Thiazole phosphate synthesis (THZPSN)
   ATP + L-Cysteine + 1-deoxy-D-xylulose 5-phosphate + L-Tyrosine => 4-Methyl-5-(2-phosphoethyl)-thiazole + L-Alanine + AMP + CO2 + H+ + H2O + Diphosphate + 4-Hydroxy-benzyl alcohol  (cytosol)
   Genes: WP_020440888.1 or WP_020440890.1

11. Thiamine-phosphate diphosphorylase (TMPPP), EC 2.5.1.3
   2-Methyl-4-amino-5-hydroxymethylpyrimidine diphosphate + 4-Methyl-5-(2-phosphoethyl)-thiazole + H+ => Diphosphate + Thiamin monophosphate  (cytosol)
   Genes: WP_020441074.1 or WP_041631095.1

12. Thiamine-phosphate kinase (TMPK), EC 2.7.4.16
   ATP + Thiamin monophosphate => ADP + Thiamine diphosphate  (cytosol)
   Genes: WP_020441415.1

13. 2-oxoglutarate decarboxylase (OXGDC2), EC 4.1.1.71
   2-Oxoglutarate + H+ + Thiamine diphosphate => CO2 + Succinate semialdehyde-thiamin diphosphate anion  (cytosol)
   Genes: WP_052317293.1

14. 2-succinyl-6-hydroxy-2,4-cyclohexadiene 1-carboxylate synthase (SHCHCS2)
   Isochorismate + Succinate semialdehyde-thiamin diphosphate anion => 2-Succinyl-6-hydroxy-2,4-cyclohexadiene-1-carboxylate + Pyruvate + Thiamine diphosphate  (cytosol)
   Genes: WP_052317293.1

15. O-succinylbenzoate-CoA synthase (SUCBZS), EC 4.2.1.113
   2-Succinyl-6-hydroxy-2,4-cyclohexadiene-1-carboxylate => H2O + O-Succinylbenzoate  (cytosol)
   Genes: WP_041631176.1

16. O-succinylbenzoate-CoA ligase (SUCBZL), EC 6.2.1.26
   ATP + CoA + O-Succinylbenzoate => AMP + Diphosphate + O-Succinylbenzoyl-CoA  (cytosol)
   Genes: WP_020441996.1

17. 1,4-dihydroxy-2-napthoyl-CoA synthase (DHNCOAS)
   H+ + O-Succinylbenzoyl-CoA => 1,4-dihydroxy-2-napthoyl-CoA + H2O  (cytosol)
   Genes: WP_020440395.1

18. 1,4-dihydroxy-2-napthoyl-CoA thioesterase (DHNCOAT)
   1,4-dihydroxy-2-napthoyl-CoA + H2O => CoA + 1,4-Dihydroxy-2-naphthoate + H+  (cytosol)

19. 1,4-dihydroxy-2-naphthoate octaprenyltransferase (DHNAOT)
   1,4-Dihydroxy-2-naphthoate + All-trans-Octaprenyl diphosphate => 2-Demethylmenaquinone 8 + CO2 + H+ + Diphosphate  (cytosol)
   Genes: WP_020441997.1

20. S-adenosylmethione:2-demethylmenaquinone methyltransferase (AMMQT8_2)
   2-Demethylmenaquinone 8 + S-Adenosyl-L-methionine => S-Adenosyl-L-homocysteine + H+ + Menaquinone 8  (cytosol)
   Genes: WP_020441060.1

21. L-aspartate oxidase (ASPO4)
   L-Aspartate + Menaquinone 8 => H+ + Iminoaspartate + Menaquinol 8  (cytosol)

22. Quinolinate synthase (QULNS), EC 2.5.1.72
   Dihydroxyacetone phosphate + Iminoaspartate => 2 H2O + Phosphate + Quinolinate  (cytosol)
   Genes: WP_052317339.1

23. Nicotinate-nucleotide diphosphorylase (carboxylating) (NNDPR), EC 2.4.2.19
   2 H+ + 5-Phospho-alpha-D-ribose 1-diphosphate + Quinolinate => CO2 + Nicotinate D-ribonucleotide + Diphosphate  (cytosol)
   Genes: WP_020440968.1

24. Naphthoate synthase (NPHS), EC 4.1.3.36
   O-Succinylbenzoyl-CoA => CoA + 1,4-Dihydroxy-2-naphthoate  (cytosol)
   Genes: WP_020440395.1 or WP_020441992.1

25. Aspartate 1-decarboxylase (ASP1DC), EC 4.1.1.15
   L-Aspartate + H+ => Beta-Alanine + CO2  (cytosol)
   Genes: WP_020440418.1

26. Pantothenate synthase (PANTS), EC 6.3.2.1
   Beta-Alanine + ATP + (R)-Pantoate => AMP + H+ + (R)-Pantothenate + Diphosphate  (cytosol)
   Genes: WP_020440417.1

27. Pantothenate kinase (PNTK), EC 2.7.1.33
   ATP + (R)-Pantothenate => D-4'-Phosphopantothenate + ADP + H+  (cytosol)
   Genes: WP_084680601.1

28. Phosphopantothenate-cysteine ligase (PPNCL2), EC 6.3.2.5
   D-4'-Phosphopantothenate + CTP + L-Cysteine => N-((R)-4-Phosphopantothenoyl)-L-cysteine + CMP + H+ + Diphosphate  (cytosol)
   Genes: WP_020441190.1

29. Phosphopantothenoylcysteine decarboxylase (PPCDC), EC 4.1.1.36
   N-((R)-4-Phosphopantothenoyl)-L-cysteine + H+ => CO2 + Pantetheine 4'-phosphate  (cytosol)
   Genes: WP_020441190.1

30. Pantetheine-phosphate adenylyltransferase (PTPATi), EC 2.7.7.3
   ATP + H+ + Pantetheine 4'-phosphate => Dephospho-CoA + Diphosphate  (cytosol)
   Genes: WP_020441408.1

31. Dephospho-CoA kinase (DPCOAK), EC 2.7.1.24
   ATP + Dephospho-CoA => ADP + CoA + H+  (cytosol)
   Genes: WP_020441014.1

32. Biotin synthase (ala-L producing) (BTS2)
   L-Cysteine + Dethiobiotin => L-Alanine + Biotin + 2 H+  (cytosol)
   Genes: WP_020440869.1

33. Biotin synthase (BTS3r), EC 2.8.1.6
   Dethiobiotin + 2 Sulfur <=> Biotin + Hydrogen sulfide  (cytosol)
   Genes: WP_020440869.1

34. 3,4-Dihydroxy-2-butanone-4-phosphate synthase (DB4PS), EC 4.1.99.12
   D-Ribulose 5-phosphate => 3,4-dihydroxy-2-butanone 4-phosphate + Formate + H+  (cytosol)

35. Riboflavin synthase (RBFSa), EC 2.5.1.78
   4-(1-D-Ribitylamino)-5-aminouracil + 3,4-dihydroxy-2-butanone 4-phosphate => 6,7-Dimethyl-8-(1-D-ribityl)lumazine + 2 H2O + Phosphate  (cytosol)
   Genes: WP_020441177.1 and WP_020441179.1

36. Riboflavin synthase (RBFSb), EC 2.5.1.9
   2 6,7-Dimethyl-8-(1-D-ribityl)lumazine => 4-(1-D-Ribitylamino)-5-aminouracil + Riboflavin  (cytosol)
   Genes: WP_020441177.1 and WP_020441179.1

37. Riboflavin kinase (RBFK), EC 2.7.1.26
   ATP + Riboflavin => ADP + FMN + H+  (cytosol)
   Genes: WP_020441127.1 or WP_084680594.1

38. FMN adenylyltransferase (FMNAT), EC 2.7.7.2
   ATP + FMN + H+ => FAD + Diphosphate  (cytosol)
   Genes: WP_084680594.1

39. FMN reductase (FMNRx), EC 1.5.1.42
   FMN + H+ + NADH => Reduced FMN + NAD+  (cytosol)
   Genes: WP_020440121.1 or WP_020440590.1 or WP_041631646.1

40. FMN reductase (FMNRx2), EC 1.5.1.39
   FMN + H+ + NADPH => Reduced FMN + NADP+  (cytosol)
   Genes: WP_020440590.1 or WP_041631646.1

41. 1-hydroxy-2-methyl-2-(E)-butenyl 4-diphosphate reductase (dmpp) (DMPPS), EC 1.17.1.2
   H+ + 1-hydroxy-2-methyl-2-(E)-butenyl 4-diphosphate + NADH => Dimethylallyl diphosphate + H2O + NAD+  (cytosol)
   Genes: WP_020441008.1

42. Dimethylallyltranstransferase (DMATT), EC 2.5.1.1
   Dimethylallyl diphosphate + Isopentenyl diphosphate => Geranyl diphosphate + Diphosphate  (cytosol)
   Genes: WP_020440932.1

43. Geranyltranstransferase (GRTT), EC 2.5.1.10
   Geranyl diphosphate + Isopentenyl diphosphate => Farnesyl diphosphate + Diphosphate  (cytosol)
   Genes: WP_020441582.1

44. Octaprenyl pyrophosphate synthase (OCTDPS), EC 2.5.1.90
   Farnesyl diphosphate + 5 Isopentenyl diphosphate => All-trans-Octaprenyl diphosphate + 5 Diphosphate  (cytosol)

45. Isopentenyl-diphosphate D-isomerase (IPDDI), EC 5.3.3.2
   Isopentenyl diphosphate <=> Dimethylallyl diphosphate  (cytosol)
   Genes: WP_020440723.1

46. FAD reductase (FADRx), EC 1.5.1.45
   FAD + H+ + NADH => FADH2 + NAD+  (cytosol)
   Genes: WP_020441075.1 or WP_020442228.1

47. GDP diphosphokinase (GDPDPK), EC 2.7.6.5
   ATP + GDP => AMP + H+ + Guanosine 3',5'-bis(diphosphate)  (cytosol)

48. Guanosine-3',5'-bis(diphosphate) 3'-diphosphatase (PPGPPDP), EC 3.1.7.2
   H2O + Guanosine 3',5'-bis(diphosphate) => GDP + Diphosphate  (cytosol)
   Genes: WP_041631159.1

49. Glutathione oxidoreductase (GTHOr), EC 1.8.1.7
   Oxidized glutathione + H+ + NADPH <=> 2 Reduced glutathione + NADP+  (cytosol)
   Genes: WP_020441338.1

50. GTP cyclohydrolase I (GTPCI), EC 3.5.4.16
   GTP + H2O => 2-Amino-4-hydroxy-6-(erythro-1,2,3-trihydroxypropyl)dihydropteridine triphosphate + Formate + H+  (cytosol)
   Genes: WP_052317314.1

51. Dihydroneopterin triphosphate pyrophosphatase (DNTPPA), EC 3.6.1.67
   2-Amino-4-hydroxy-6-(erythro-1,2,3-trihydroxypropyl)dihydropteridine triphosphate + H2O => Dihydroneopterin monophosphate + H+ + Diphosphate  (cytosol)
   Genes: WP_020440688.1 or WP_041631201.1

52. Dihydroneopterin monophosphate dephosphorylase (DNMPPA), EC 3.6.1.-
   Dihydroneopterin monophosphate + H2O => Dihydroneopterin + Phosphate  (cytosol)
   Genes: WP_020440688.1

53. Dihydroneopterin aldolase reversible (DHNPA2r), EC 4.1.2.25
   Dihydroneopterin <=> 6-hydroxymethyl dihydropterin + Glycolaldehyde  (cytosol)
   Genes: WP_020440412.1

54. 6-hydroxymethyl-dihydropterin pyrophosphokinase (HPPK2), EC 2.7.6.3
   6-hydroxymethyl dihydropterin + ATP => 6-hydroxymethyl-dihydropterin pyrophosphate + AMP + H+  (cytosol)

55. GTP cyclohydrolase II (25drapp) (GTPCII2), EC 3.5.4.25
   GTP + 3 H2O => 2,5-Diamino-6-(ribosylamino)-4-(3H)-pyrimidinone 5'-phosphate + Formate + 2 H+ + Diphosphate  (cytosol)

56. Diaminohydroxyphosphoribosylaminopryrimidine deaminase (25drapp) (DHPPDA2), EC 3.5.4.26
   2,5-Diamino-6-(ribosylamino)-4-(3H)-pyrimidinone 5'-phosphate + H+ + H2O => 5-Amino-6-(5'-phosphoribosylamino)uracil + Ammonium  (cytosol)
   Genes: WP_020441180.1

57. 5-amino-6-(5-phosphoribosylamino)uracil reductase (APRAUR), EC 1.1.1.193
   5-Amino-6-(5'-phosphoribosylamino)uracil + H+ + NADPH => 5-Amino-6-(5'-phosphoribitylamino)uracil + NADP+  (cytosol)

58. Pyrimidine phosphatase (PMDPHT), EC 3.1.3.-
   5-Amino-6-(5'-phosphoribitylamino)uracil + H2O => 4-(1-D-Ribitylamino)-5-aminouracil + Phosphate  (cytosol)

59. GTP diphosphokinase (GTPDPK), EC 2.7.6.5
   ATP + GTP => AMP + Guanosine 3'-diphosphate 5'-triphosphate + H+  (cytosol)
   Genes: WP_020440974.1 or WP_020441227.1

60. Guanosine 3'-diphosphate 5'-triphosphate 3'-diphosphatase (GDPTPDP), EC 3.1.7.2
   Guanosine 3'-diphosphate 5'-triphosphate + H2O => GTP + Diphosphate  (cytosol)
   Genes: WP_041631159.1

61. Hydroxyethylthiazole kinase (HETZK), EC 2.7.1.50
   4-Methyl-5-(2-hydroxyethyl)-thiazole + ATP => 4-Methyl-5-(2-phosphoethyl)-thiazole + ADP + H+  (cytosol)
   Genes: WP_020441075.1

62. Hydroxymethylpyrimidine kinase (ATP) (HMPK1), EC 2.7.1.49
   4-Amino-5-hydroxymethyl-2-methylpyrimidine + ATP => 4-Amino-2-methyl-5-phosphomethylpyrimidine + ADP + H+  (cytosol)
   Genes: WP_020441073.1 or WP_020441088.1

63. Phosphomethylpyrimidine kinase (PMPK), EC 2.7.4.7
   4-Amino-2-methyl-5-phosphomethylpyrimidine + ATP => 2-Methyl-4-amino-5-hydroxymethylpyrimidine diphosphate + ADP  (cytosol)
   Genes: WP_020441073.1 or WP_020441088.1

64. 2-Methyl-4-amino-5-hydroxymethylpyrimidine diphosphatase (2MAHMP)
   2-Methyl-4-amino-5-hydroxymethylpyrimidine diphosphate + H2O => 4-Amino-2-methyl-5-phosphomethylpyrimidine + H+ + Phosphate  (cytosol)
   Genes: WP_020440067.1

65. Isochorismate synthase (ICHORS), EC 5.4.4.2
   Chorismate <=> Isochorismate  (cytosol)
   Genes: WP_041631456.1 or WP_084680602.1

66. Isochorismatase (ICHORT), EC 3.3.2.1
   H2O + Isochorismate => 2,3-Dihydro-2,3-dihydroxybenzoate + Pyruvate  (cytosol)
   Genes: WP_041631498.1

67. 2,3-dihydro-2,3-dihydroxybenzoate dehydrogenase (DHBD), EC 1.3.1.28
   2,3-Dihydro-2,3-dihydroxybenzoate + NAD+ <=> 2,3-Dihydroxybenzoate + H+ + NADH  (cytosol)
   Genes: WP_020441628.1 or WP_052317278.1

68. 2,3-dihydroxybenzoate adenylate synthase (DHBS), EC 2.7.7.58
   2,3-Dihydroxybenzoate + ATP + H+ => (2,3-Dihydroxybenzoyl)adenylate + Diphosphate  (cytosol)
   Genes: WP_084680640.1

69. Enterochelin synthase (ENTCS_1)
   3 (2,3-Dihydroxybenzoyl)adenylate + 3 L-seryl-AMP => 6 AMP + Enterochelin + 6 H+  (cytosol)

70. 1-hydroxy-2-methyl-2-(E)-butenyl 4-diphosphate reductase (ipdp) (IPDPS), EC 1.17.1.2
   H+ + 1-hydroxy-2-methyl-2-(E)-butenyl 4-diphosphate + NADH => H2O + Isopentenyl diphosphate + NAD+  (cytosol)
   Genes: WP_020441008.1

71. 3-methyl-2-oxobutanoate hydroxymethyltransferase (MOHMT), EC 2.1.2.11
   3-Methyl-2-oxobutanoate + H2O + 5,10-Methylenetetrahydrofolate => 2-Dehydropantoate + 5,6,7,8-Tetrahydrofolate  (cytosol)
   Genes: WP_020440878.1

72. 2-dehydropantoate 2-reductase (DPR), EC 1.1.1.169
   2-Dehydropantoate + H+ + NADPH => NADP+ + (R)-Pantoate  (cytosol)
   Genes: WP_020441084.1

73. NAD diphosphatase (NADDP), EC 3.6.1.9
   H2O + NAD+ => AMP + 2 H+ + NMN  (cytosol)
   Genes: WP_020441466.1

74. NMN nucleosidase (NMNN), EC 3.2.2.14
   H2O + NMN => H+ + Nicotinamide + Alpha-D-Ribose 5-phosphate  (cytosol)

75. Nicotinamidase (NNAM), EC 3.5.1.19
   H2O + Nicotinamide => Nicotinate + Ammonium  (cytosol)
   Genes: WP_020441579.1

76. Nicotinic acid mononucleotide pyrophosphorylase (NAMNPP), EC 6.3.4.21
   ATP + H2O + Nicotinate + 5-Phospho-alpha-D-ribose 1-diphosphate => ADP + Nicotinate D-ribonucleotide + Phosphate + Diphosphate  (cytosol)
   Genes: WP_020440660.1

77. NAD kinase (NADK), EC 2.7.1.23
   ATP + NAD+ => ADP + H+ + NADP+  (cytosol)
   Genes: WP_020441041.1

78. Ribosylnicotinamide kinase (RNMK), EC 2.7.1.22
   ATP + N Ribosylnicotinamide C11H15N2O5 => ADP + H+ + NMN  (cytosol)
   Genes: WP_020440719.1

79. (L-seryl)adenylate synthase (SERASr)
   ATP + H+ + L-Serine <=> Diphosphate + L-seryl-AMP  (cytosol)
   Genes: WP_020441949.1 or WP_020441951.1

80. Coproporphyrinogen oxidase (O2 required) (CPPPGO), EC 1.3.3.3
   Coproporphyrinogen III + 2 H+ + O2 => 2 CO2 + 2 H2O + Protoporphyrinogen IX  (cytosol)
   Genes: WP_084680581.1

81. Protoporphyrinogen oxidase (aerobic) (PPPGO), EC 1.3.3.4
   1.5 O2 + Protoporphyrinogen IX => 3 H2O + Protoporphyrin  (cytosol)
   Genes: WP_020441493.1 or WP_041631123.1

82. Ferrochelatase (FCLT), EC 4.99.1.1
   Fe2+ + Protoporphyrin => 2 H+ + Protoheme  (cytosol)
   Genes: WP_020442107.1

83. Glutamate-1-semialdehyde aminotransferase (G1SAT), EC 5.4.3.8
   L-Glutamate 1-semialdehyde <=> 5-Amino-4-oxopentanoate  (cytosol)
   Genes: WP_041631177.1

84. Porphobilinogen synthase (PPBNGS), EC 4.2.1.24
   2 5-Amino-4-oxopentanoate => H+ + 2 H2O + Porphobilinogen  (cytosol)
   Genes: WP_020442012.1

85. Hydroxymethylbilane synthase (HMBS), EC 4.3.1.8
   H2O + 4 Porphobilinogen => Hydroxymethylbilane + 4 Ammonium  (cytosol)
   Genes: WP_020442016.1

86. Uroporphyrinogen-III synthase (UPP3S), EC 4.2.1.75
   Hydroxymethylbilane => H2O + Uroporphyrinogen III  (cytosol)
   Genes: WP_020442015.1

87. Uroporphyrinogen methyltransferase (UPP3MT), EC 2.1.1.107
   2 S-Adenosyl-L-methionine + Uroporphyrinogen III => 2 S-Adenosyl-L-homocysteine + Dihydrosirohydrochlorin + H+  (cytosol)
   Genes: WP_041631135.1

88. Sirohydrochlorin dehydrogenase (NAD) (SHCHD2), EC 1.3.1.76
   Dihydrosirohydrochlorin + NAD+ => H+ + NADH + Sirohydrochlorin  (cytosol)
   Genes: WP_041631135.1

89. Sirohydrochlorin ferrochelatase (SHCHF), EC 4.99.1.4
   Fe2+ + Sirohydrochlorin => 3 H+ + Siroheme  (cytosol)
   Genes: WP_041631135.1

90. SHCHD3
   Dihydrosirohydrochlorin + NAD+ => H+ + NADH + Sirohydrochlorin 2  (cytosol)
   Genes: WP_041631135.1

91. Uroporphyrinogen decarboxylase (uroporphyrinogen III) (UPPDC1), EC 4.1.1.37
   4 H+ + Uroporphyrinogen III => 4 CO2 + Coproporphyrinogen III  (cytosol)
   Genes: WP_041631124.1

92. Glutamyl-tRNA reductase (GLUTRR), EC 1.2.1.70
   L-Glutamyl-tRNA(Glu) + H+ + NADPH => L-Glutamate 1-semialdehyde + NADP+ + TRNA (Glu)  (cytosol)
   Genes: WP_020442017.1

93. Glutamyl-tRNA synthetase (GLUTRS), EC 6.1.1.24
   ATP + L-Glutamate + TRNA (Glu) => AMP + L-Glutamyl-tRNA(Glu) + Diphosphate  (cytosol)
   Genes: WP_020442148.1

94. Pyridoxal kinase (PYDXK), EC 2.7.1.35
   ATP + Pyridoxal => ADP + H+ + Pyridoxal 5'-phosphate  (cytosol)

95. Pyridoxal 5-phosphate phosphatase (PYDXPP), EC 3.1.3.74
   H2O + Pyridoxal 5'-phosphate => Phosphate + Pyridoxal  (cytosol)
   Genes: WP_020440067.1 or WP_020441091.1